S-adenosyl-L-methionine biosynthesis in Mesoplasma syrphidae

Class: Amino-acid biosynthesis. Proteins placed by automatic annotation (unreviewed entries).

Sub-pathway: S-adenosyl-L-methionine from L-methionine
Step 1 of 1: methionine adenosyltransferase (EC 2.5.1.6). Genes: metK (CXP39_01185, A0A2K9C1S1)
  L-methionine + ATP + H2O = S-adenosyl-L-methionine + phosphate + diphosphate [RHEA:21080]
